PpGpp biosynthesis in Streptomyces violaceoruber

Class: Purine metabolism. Proteins placed by automatic annotation (unreviewed entries).

Sub-pathway: ppGpp from GTP
Step 1 of 2: GTP diphosphokinase (EC 2.7.6.5). Genes: B1H20_04490 (A0A1V0U6H7)
  GTP + ATP = guanosine 3'-diphosphate 5'-triphosphate + AMP [RHEA:22088]
